EMBL GEMs Vibrio scophthalmi VS 12: Glycerophospholipid metabolism (part 2 of 2)
Organism: Vibrio scophthalmi VS 12
211 reactions and 25 genes.
The model file names no subsystems; reactions are grouped by the subsystem or pathway that their identifiers have in BiGG, VMH, KEGG or MetaCyc, so a group may be only a fragment of its pathway.

110. Lysophospholipase L2 (2-acylglycerophosphotidate, n-C18:1) (LPLIPAL2A181)
   2-octadec-11-enoyl-sn-glycerol 3-phosphate + H2O => Glycerol 3-phosphate + 2 H+ + Octadecenoate (n-C18:1)  (cytosol)
   Genes: WP_065429528.1

111. Lysophospholipase L2 (2-acylglycerophosphoethanolamine, n-C12:0) (LPLIPAL2E120)
   2-Acyl-sn-glycero-3-phosphoethanolamine (n-C12:0) + H2O => Dodecanoate (n-C12:0) + Sn-Glycero-3-phosphoethanolamine + H+  (cytosol)
   Genes: WP_065429528.1

112. Glycerophosphodiester phosphodiesterase (Glycerophosphoethanolamine) (GPDDA2), EC 3.1.4.46
   Sn-Glycero-3-phosphoethanolamine + H2O => Ethanolamine + Glycerol 3-phosphate + H+  (cytosol)
   Genes: WP_065430440.1 or WP_065431564.1

113. Lysophospholipase L2 (2-acylglycerophosphoethanolamine, n-C14:0) (LPLIPAL2E140)
   2-Acyl-sn-glycero-3-phosphoethanolamine (n-C14:0) + H2O => Sn-Glycero-3-phosphoethanolamine + H+ + Tetradecanoate (n-C14:0)  (cytosol)
   Genes: WP_065429528.1

114. Lysophospholipase L2 (2-acylglycerophosphoethanolamine, n-C14:1) (LPLIPAL2E141)
   2-Acyl-sn-glycero-3-phosphoethanolamine (n-C14:1) + H2O => Sn-Glycero-3-phosphoethanolamine + H+ + Tetradecenoate (n-C14:1)  (cytosol)
   Genes: WP_065429528.1

115. Lysophospholipase L2 (2-acylglycerophosphoethanolamine, n-C16:0) (LPLIPAL2E160), EC 3.1.1.5
   2-Acyl-sn-glycero-3-phosphoethanolamine (n-C16:0) + H2O => Sn-Glycero-3-phosphoethanolamine + H+ + Hexadecanoate (n-C16:0)  (cytosol)
   Genes: WP_065429528.1

116. Lysophospholipase L2 (2-acylglycerophosphoethanolamine, n-C16:1) (LPLIPAL2E161)
   2-Acyl-sn-glycero-3-phosphoethanolamine (n-C16:1) + H2O => Sn-Glycero-3-phosphoethanolamine + H+ + Hexadecenoate (n-C16:1)  (cytosol)
   Genes: WP_065429528.1

117. Lysophospholipase L2 (2-acylglycerophosphoethanolamine, n-C18:0) (LPLIPAL2E180), EC 3.1.1.5
   2-Acyl-sn-glycero-3-phosphoethanolamine (n-C18:0) + H2O => Sn-Glycero-3-phosphoethanolamine + H+ + Octadecanoate (n-C18:0)  (cytosol)
   Genes: WP_065429528.1

118. Lysophospholipase L2 (2-acylglycerophosphoethanolamine, n-C18:1) (LPLIPAL2E181)
   2-Acyl-sn-glycero-3-phosphoethanolamine (n-C18:1) + H2O => Sn-Glycero-3-phosphoethanolamine + H+ + Octadecenoate (n-C18:1)  (cytosol)
   Genes: WP_065429528.1

119. Lysophospholipase L2 (2-acylglycerophosphoglycerol, n-C12:0) (LPLIPAL2G120)
   2-Acyl-sn-glycero-3-phosphoglycerol (n-C12:0) + H2O => Dodecanoate (n-C12:0) + Glycerophosphoglycerol + H+  (cytosol)
   Genes: WP_065429528.1

120. Glycerophosphodiester phosphodiesterase (Glycerophosphoglycerol) (GPDDA4), EC 3.1.4.46
   Glycerophosphoglycerol + H2O => Glycerol + Glycerol 3-phosphate + H+  (cytosol)
   Genes: WP_065430440.1 or WP_065431564.1

121. Lysophospholipase L2 (2-acylglycerophosphoglycerol, n-C14:0) (LPLIPAL2G140)
   2-Acyl-sn-glycero-3-phosphoglycerol (n-C14:0) + H2O => Glycerophosphoglycerol + H+ + Tetradecanoate (n-C14:0)  (cytosol)
   Genes: WP_065429528.1

122. Lysophospholipase L2 (2-acylglycerophosphoglycerol, n-C14:1) (LPLIPAL2G141)
   2-Acyl-sn-glycero-3-phosphoglycerol (n-C14:1) + H2O => Glycerophosphoglycerol + H+ + Tetradecenoate (n-C14:1)  (cytosol)
   Genes: WP_065429528.1

123. Lysophospholipase L2 (2-acylglycerophosphoglycerol, n-C16:0) (LPLIPAL2G160)
   2-Acyl-sn-glycero-3-phosphoglycerol (n-C16:0) + H2O => Glycerophosphoglycerol + H+ + Hexadecanoate (n-C16:0)  (cytosol)
   Genes: WP_065429528.1

124. Lysophospholipase L2 (2-acylglycerophosphoglycerol, n-C16:1) (LPLIPAL2G161)
   2-Acyl-sn-glycero-3-phosphoglycerol (n-C16:1) + H2O => Glycerophosphoglycerol + H+ + Hexadecenoate (n-C16:1)  (cytosol)
   Genes: WP_065429528.1

125. Lysophospholipase L2 (2-acylglycerophosphoglycerol, n-C18:0) (LPLIPAL2G180)
   2-Acyl-sn-glycero-3-phosphoglycerol (n-C18:0) + H2O => Glycerophosphoglycerol + H+ + Octadecanoate (n-C18:0)  (cytosol)
   Genes: WP_065429528.1

126. Lysophospholipase L2 (2-acylglycerophosphoglycerol, n-C18:1) (LPLIPAL2G181)
   2-Acyl-sn-glycero-3-phosphoglycerol (n-C18:1) + H2O => Glycerophosphoglycerol + H+ + Octadecenoate (n-C18:1)  (cytosol)
   Genes: WP_065429528.1

127. Phosphatidylglycerol phosphate phosphatase (periplasm, n-C14:0) (PGPP120pp), EC 3.1.3.27
   H2O + Phosphatidylglycerophosphate (didodecanoyl, n-C12:0) => Phosphatidylglycerol (didodecanoyl, n-C12:0) + Phosphate  (periplasm)
   Genes: WP_009384650.1 or WP_065431329.1

128. Cardiolipin synthase (periplasmic, n-C12:0) (CLPNS120pp)
   2 Phosphatidylglycerol (didodecanoyl, n-C12:0) <=> Cardiolipin (tetradodecanoyl, n-C12:0) + Glycerol  (periplasm)
   Genes: cls [WP_005599621_1] or WP_083181324.1

129. Cardiolipin hydrolase (periplasm, n-C12:0) (CLPNH120pp)
   Cardiolipin (tetradodecanoyl, n-C12:0) + H2O => H+ + 1,2-didodecanoyl-sn-glycerol 3-phosphate + Phosphatidylglycerol (didodecanoyl, n-C12:0)  (periplasm)

130. Phospholipase A1 (phosphatidate, n-C12:0) (periplasm) (PLIPA1A120pp), EC 3.1.1.32
   H2O + 1,2-didodecanoyl-sn-glycerol 3-phosphate => 2-dodecanoyl-sn-glycerol 3-phosphate + Dodecanoate (n-C12:0)  (periplasm)
   Genes: WP_065431403.1

131. Phospholipase A2 (phosphatidate, n-C12:0) (periplasm) (PLIPA2A120pp), EC 3.1.1.4
   H2O + 1,2-didodecanoyl-sn-glycerol 3-phosphate => 1-dodecanoyl-sn-glycerol 3-phosphate + Dodecanoate (n-C12:0) + H+  (periplasm)
   Genes: WP_065431403.1

132. Lysophospholipase L1 (2-acylglycerophosphotidate, n-C12:0) (periplasm) (LPLIPAL1A120pp), EC 3.1.1.5
   1-dodecanoyl-sn-glycerol 3-phosphate + H2O => Dodecanoate (n-C12:0) + Glycerol 3-phosphate + H+  (periplasm)
   Genes: WP_065431658.1

133. Phospholipase A1 (phosphatidylglycerol, n-C12:0) (periplasm) (PLIPA1G120pp)
   H2O + Phosphatidylglycerol (didodecanoyl, n-C12:0) => 2-Acyl-sn-glycero-3-phosphoglycerol (n-C12:0) + Dodecanoate (n-C12:0) + H+  (periplasm)
   Genes: WP_065431403.1

134. Phospholipase A2 (phosphatidylglycerol, n-C12:0) (periplasm) (PLIPA2G120pp)
   H2O + Phosphatidylglycerol (didodecanoyl, n-C12:0) => 1-Acyl-sn-glycero-3-phosphoglycerol (n-C12:0) + Dodecanoate (n-C12:0) + H+  (periplasm)
   Genes: WP_065431403.1

135. Lysophospholipase L1 (2-acylglycerophosphoglycerol, n-C12:0) (periplasm) (LPLIPAL1G120pp)
   1-Acyl-sn-glycero-3-phosphoglycerol (n-C12:0) + H2O => Dodecanoate (n-C12:0) + Glycerophosphoglycerol + H+  (periplasm)
   Genes: WP_065431658.1

136. Cardiolipin synthase (periplasmic, n-C14:0) (CLPNS140pp)
   2 Phosphatidylglycerol (ditetradecanoyl, n-C14:0) <=> Cardiolipin (tetratetradecanoyl, n-C14:0) + Glycerol  (periplasm)
   Genes: cls [WP_005599621_1] or WP_083181324.1

137. Cardiolipin hydrolase (periplasm, n-C14:0) (CLPNH140pp)
   Cardiolipin (tetratetradecanoyl, n-C14:0) + H2O => H+ + 1,2-ditetradecanoyl-sn-glycerol 3-phosphate + Phosphatidylglycerol (ditetradecanoyl, n-C14:0)  (periplasm)

138. Phospholipase A1 (phosphatidate, n-C14:0) (periplasm) (PLIPA1A140pp), EC 3.1.1.32
   H2O + 1,2-ditetradecanoyl-sn-glycerol 3-phosphate => 2-tetradecanoyl-sn-glycerol 3-phosphate + Tetradecanoate (n-C14:0)  (periplasm)
   Genes: WP_065431403.1

139. Phospholipase A2 (phosphatidate, n-C14:0) (periplasm) (PLIPA2A140pp), EC 3.1.1.4
   H2O + 1,2-ditetradecanoyl-sn-glycerol 3-phosphate => 1-tetradecanoyl-sn-glycerol 3-phosphate + H+ + Tetradecanoate (n-C14:0)  (periplasm)
   Genes: WP_065431403.1

140. Lysophospholipase L1 (2-acylglycerophosphotidate, n-C14:0) (periplasm) (LPLIPAL1A140pp), EC 3.1.1.5
   1-tetradecanoyl-sn-glycerol 3-phosphate + H2O => Glycerol 3-phosphate + H+ + Tetradecanoate (n-C14:0)  (periplasm)
   Genes: WP_065431658.1

141. Phospholipase A1 (phosphatidylglycerol, n-C14:0) (periplasm) (PLIPA1G140pp)
   H2O + Phosphatidylglycerol (ditetradecanoyl, n-C14:0) => 2-Acyl-sn-glycero-3-phosphoglycerol (n-C14:0) + H+ + Tetradecanoate (n-C14:0)  (periplasm)
   Genes: WP_065431403.1

142. Phospholipase A2 (phosphatidylglycerol, n-C14:0) (periplasm) (PLIPA2G140pp)
   H2O + Phosphatidylglycerol (ditetradecanoyl, n-C14:0) => 1-Acyl-sn-glycero-3-phosphoglycerol (n-C14:0) + H+ + Tetradecanoate (n-C14:0)  (periplasm)
   Genes: WP_065431403.1

143. Lysophospholipase L1 (2-acylglycerophosphoglycerol, n-C14:0) (periplasm) (LPLIPAL1G140pp)
   1-Acyl-sn-glycero-3-phosphoglycerol (n-C14:0) + H2O => Glycerophosphoglycerol + H+ + Tetradecanoate (n-C14:0)  (periplasm)
   Genes: WP_065431658.1

144. Cardiolipin synthase (periplasmic, n-C14:1) (CLPNS141pp)
   2 Phosphatidylglycerol (ditetradec-7-enoyl, n-C14:1) <=> Cardiolipin (tetratetradec-7-enoyl, n-C14:1) + Glycerol  (periplasm)
   Genes: cls [WP_005599621_1] or WP_083181324.1

145. Cardiolipin hydrolase (periplasm, n-C14:1) (CLPNH141pp)
   Cardiolipin (tetratetradec-7-enoyl, n-C14:1) + H2O => H+ + 1,2-ditetradec-7-enoyl-sn-glycerol 3-phosphate + Phosphatidylglycerol (ditetradec-7-enoyl, n-C14:1)  (periplasm)

146. Phospholipase A1 (phosphatidate, n-C14:1) (periplasm) (PLIPA1A141pp), EC 3.1.1.32
   H2O + 1,2-ditetradec-7-enoyl-sn-glycerol 3-phosphate => 2-tetradec-7-enoyl-sn-glycerol 3-phosphate + Tetradecenoate (n-C14:1)  (periplasm)
   Genes: WP_065431403.1

147. Phospholipase A2 (phosphatidate, n-C14:1) (periplasm) (PLIPA2A141pp), EC 3.1.1.4
   H2O + 1,2-ditetradec-7-enoyl-sn-glycerol 3-phosphate => 1-tetradec-7-enoyl-sn-glycerol 3-phosphate + H+ + Tetradecenoate (n-C14:1)  (periplasm)
   Genes: WP_065431403.1

148. Lysophospholipase L1 (2-acylglycerophosphotidate, n-C14:1) (periplasm) (LPLIPAL1A141pp), EC 3.1.1.5
   1-tetradec-7-enoyl-sn-glycerol 3-phosphate + H2O => Glycerol 3-phosphate + H+ + Tetradecenoate (n-C14:1)  (periplasm)
   Genes: WP_065431658.1

149. Phospholipase A1 (phosphatidylglycerol, n-C14:1) (periplasm) (PLIPA1G141pp)
   H2O + Phosphatidylglycerol (ditetradec-7-enoyl, n-C14:1) => 2-Acyl-sn-glycero-3-phosphoglycerol (n-C14:1) + H+ + Tetradecenoate (n-C14:1)  (periplasm)
   Genes: WP_065431403.1

150. Phospholipase A2 (phosphatidylglycerol, n-C14:1) (periplasm) (PLIPA2G141pp)
   H2O + Phosphatidylglycerol (ditetradec-7-enoyl, n-C14:1) => 1-Acyl-sn-glycero-3-phosphoglycerol (n-C14:1) + H+ + Tetradecenoate (n-C14:1)  (periplasm)
   Genes: WP_065431403.1

151. Lysophospholipase L1 (2-acylglycerophosphoglycerol, n-C14:1) (periplasm) (LPLIPAL1G141pp)
   1-Acyl-sn-glycero-3-phosphoglycerol (n-C14:1) + H2O => Glycerophosphoglycerol + H+ + Tetradecenoate (n-C14:1)  (periplasm)
   Genes: WP_065431658.1

152. Cardiolipin synthase (periplasmic, n-C16:0) (CLPNS160pp)
   2 Phosphatidylglycerol (dihexadecanoyl, n-C16:0) <=> Cardiolipin (tetrahexadecanoyl, n-C16:0) + Glycerol  (periplasm)
   Genes: cls [WP_005599621_1] or WP_083181324.1

153. Cardiolipin hydrolase (periplasm, n-C16:0) (CLPNH160pp)
   Cardiolipin (tetrahexadecanoyl, n-C16:0) + H2O => H+ + 1,2-dihexadecanoyl-sn-glycerol 3-phosphate + Phosphatidylglycerol (dihexadecanoyl, n-C16:0)  (periplasm)

154. Phospholipase A1 (phosphatidate, n-C16:0) (periplasm) (PLIPA1A160pp), EC 3.1.1.32
   H2O + 1,2-dihexadecanoyl-sn-glycerol 3-phosphate => 2-hexadecanoyl-sn-glycerol 3-phosphate + Hexadecanoate (n-C16:0)  (periplasm)
   Genes: WP_065431403.1

155. Phospholipase A2 (phosphatidate, n-C16:0) (periplasm) (PLIPA2A160pp), EC 3.1.1.4
   H2O + 1,2-dihexadecanoyl-sn-glycerol 3-phosphate => 1-hexadecanoyl-sn-glycerol 3-phosphate + H+ + Hexadecanoate (n-C16:0)  (periplasm)
   Genes: WP_065431403.1

156. Lysophospholipase L1 (2-acylglycerophosphotidate, n-C16:0) (periplasm) (LPLIPAL1A160pp), EC 3.1.1.5
   1-hexadecanoyl-sn-glycerol 3-phosphate + H2O => Glycerol 3-phosphate + H+ + Hexadecanoate (n-C16:0)  (periplasm)
   Genes: WP_065431658.1

157. Phospholipase A1 (phosphatidylglycerol, n-C16:0) (periplasm) (PLIPA1G160pp)
   H2O + Phosphatidylglycerol (dihexadecanoyl, n-C16:0) => 2-Acyl-sn-glycero-3-phosphoglycerol (n-C16:0) + H+ + Hexadecanoate (n-C16:0)  (periplasm)
   Genes: WP_065431403.1

158. Phospholipase A2 (phosphatidylglycerol, n-C16:0) (periplasm) (PLIPA2G160pp)
   H2O + Phosphatidylglycerol (dihexadecanoyl, n-C16:0) => 1-Acyl-sn-glycero-3-phosphoglycerol (n-C16:0) + H+ + Hexadecanoate (n-C16:0)  (periplasm)
   Genes: WP_065431403.1

159. Lysophospholipase L1 (2-acylglycerophosphoglycerol, n-C16:0) (periplasm) (LPLIPAL1G160pp)
   1-Acyl-sn-glycero-3-phosphoglycerol (n-C16:0) + H2O => Glycerophosphoglycerol + H+ + Hexadecanoate (n-C16:0)  (periplasm)
   Genes: WP_065431658.1

160. Cardiolipin synthase (periplasmic, n-C16:1) (CLPNS161pp)
   2 Phosphatidylglycerol (dihexadec-9-enoyl, n-C16:1) <=> Cardiolipin (tetrahexadec-9-enoyl, n-C16:1) + Glycerol  (periplasm)
   Genes: cls [WP_005599621_1] or WP_083181324.1

161. Cardiolipin hydrolase (periplasm, n-C16:1) (CLPNH161pp)
   Cardiolipin (tetrahexadec-9-enoyl, n-C16:1) + H2O => H+ + 1,2-dihexadec-9-enoyl-sn-glycerol 3-phosphate + Phosphatidylglycerol (dihexadec-9-enoyl, n-C16:1)  (periplasm)

162. Phosphatidate phosphatase (periplasmic, n-C16:1) (PAPA161pp)
   H2O + 1,2-dihexadec-9-enoyl-sn-glycerol 3-phosphate => 1,2-Diacyl-sn-glycerol (dihexadec-9-enoyl, n-C16:1) + Phosphate  (periplasm)
   Genes: WP_065431329.1

163. Phospholipase A1 (phosphatidate, n-C16:1) (periplasm) (PLIPA1A161pp)
   H2O + 1,2-dihexadec-9-enoyl-sn-glycerol 3-phosphate => 2-hexadec-9-enoyl-sn-glycerol 3-phosphate + Hexadecenoate (n-C16:1)  (periplasm)
   Genes: WP_065431403.1

164. Phospholipase A2 (phosphatidate, n-C16:1) (periplasm) (PLIPA2A161pp)
   H2O + 1,2-dihexadec-9-enoyl-sn-glycerol 3-phosphate => 1-hexadec-9-enoyl-sn-glycerol 3-phosphate + H+ + Hexadecenoate (n-C16:1)  (periplasm)
   Genes: WP_065431403.1

165. Lysophospholipase L1 (2-acylglycerophosphotidate, n-C16:1) (periplasm) (LPLIPAL1A161pp)
   1-hexadec-9-enoyl-sn-glycerol 3-phosphate + H2O => Glycerol 3-phosphate + H+ + Hexadecenoate (n-C16:1)  (periplasm)
   Genes: WP_065431658.1

166. Phospholipase A1 (phosphatidylglycerol, n-C16:1) (periplasm) (PLIPA1G161pp)
   H2O + Phosphatidylglycerol (dihexadec-9-enoyl, n-C16:1) => 2-Acyl-sn-glycero-3-phosphoglycerol (n-C16:1) + H+ + Hexadecenoate (n-C16:1)  (periplasm)
   Genes: WP_065431403.1

167. Phospholipase A2 (phosphatidylglycerol, n-C16:1) (periplasm) (PLIPA2G161pp)
   H2O + Phosphatidylglycerol (dihexadec-9-enoyl, n-C16:1) => 1-Acyl-sn-glycero-3-phosphoglycerol (n-C16:1) + H+ + Hexadecenoate (n-C16:1)  (periplasm)
   Genes: WP_065431403.1

168. Lysophospholipase L1 (2-acylglycerophosphoglycerol, n-C16:1) (periplasm) (LPLIPAL1G161pp)
   1-Acyl-sn-glycero-3-phosphoglycerol (n-C16:1) + H2O => Glycerophosphoglycerol + H+ + Hexadecenoate (n-C16:1)  (periplasm)
   Genes: WP_065431658.1

169. Cardiolipin synthase (periplasmic, n-C18:0) (CLPNS180pp)
   2 Phosphatidylglycerol (dioctadecanoyl, n-C18:0) <=> Cardiolipin (tetraoctadecanoyl, n-C18:0) + Glycerol  (periplasm)
   Genes: cls [WP_005599621_1] or WP_083181324.1

170. Cardiolipin hydrolase (periplasm, n-C18:0) (CLPNH180pp)
   Cardiolipin (tetraoctadecanoyl, n-C18:0) + H2O => H+ + 1,2-dioctadecanoyl-sn-glycerol 3-phosphate + Phosphatidylglycerol (dioctadecanoyl, n-C18:0)  (periplasm)

171. Phospholipase A1 (phosphatidate, n-C18:0) (periplasm) (PLIPA1A180pp), EC 3.1.1.32
   H2O + 1,2-dioctadecanoyl-sn-glycerol 3-phosphate => 2-octadecanoyl-sn-glycerol 3-phosphate + Octadecanoate (n-C18:0)  (periplasm)
   Genes: WP_065431403.1

172. Phospholipase A2 (phosphatidate, n-C18:0) (periplasm) (PLIPA2A180pp), EC 3.1.1.4
   H2O + 1,2-dioctadecanoyl-sn-glycerol 3-phosphate => 1-octadecanoyl-sn-glycerol 3-phosphate + H+ + Octadecanoate (n-C18:0)  (periplasm)
   Genes: WP_065431403.1

173. Lysophospholipase L1 (2-acylglycerophosphotidate, n-C18:0) (periplasm) (LPLIPAL1A180pp), EC 3.1.1.5
   1-octadecanoyl-sn-glycerol 3-phosphate + H2O => Glycerol 3-phosphate + H+ + Octadecanoate (n-C18:0)  (periplasm)
   Genes: WP_065431658.1

174. Phospholipase A1 (phosphatidylglycerol, n-C18:0) (periplasm) (PLIPA1G180pp)
   H2O + Phosphatidylglycerol (dioctadecanoyl, n-C18:0) => 2-Acyl-sn-glycero-3-phosphoglycerol (n-C18:0) + H+ + Octadecanoate (n-C18:0)  (periplasm)
   Genes: WP_065431403.1

175. Phospholipase A2 (phosphatidylglycerol, n-C18:0) (periplasm) (PLIPA2G180pp)
   H2O + Phosphatidylglycerol (dioctadecanoyl, n-C18:0) => 1-Acyl-sn-glycero-3-phosphoglycerol (n-C18:0) + H+ + Octadecanoate (n-C18:0)  (periplasm)
   Genes: WP_065431403.1

176. Lysophospholipase L1 (2-acylglycerophosphoglycerol, n-C18:0) (periplasm) (LPLIPAL1G180pp)
   1-Acyl-sn-glycero-3-phosphoglycerol (n-C18:0) + H2O => Glycerophosphoglycerol + H+ + Octadecanoate (n-C18:0)  (periplasm)
   Genes: WP_065431658.1

177. Cardiolipin synthase (periplasmic, n-C18:1) (CLPNS181pp)
   2 Phosphatidylglycerol (dioctadec-11-enoyl, n-C18:1) <=> Cardiolipin (tetraoctadec-11-enoyl, n-C18:1) + Glycerol  (periplasm)
   Genes: cls [WP_005599621_1] or WP_083181324.1

178. Cardiolipin hydrolase (periplasm, n-C18:1) (CLPNH181pp)
   Cardiolipin (tetraoctadec-11-enoyl, n-C18:1) + H2O => H+ + 1,2-dioctadec-11-enoyl-sn-glycerol 3-phosphate + Phosphatidylglycerol (dioctadec-11-enoyl, n-C18:1)  (periplasm)

179. Phospholipase A1 (phosphatidate, n-C18:1) (periplasm) (PLIPA1A181pp)
   H2O + 1,2-dioctadec-11-enoyl-sn-glycerol 3-phosphate => 2-octadec-11-enoyl-sn-glycerol 3-phosphate + Octadecenoate (n-C18:1)  (periplasm)
   Genes: WP_065431403.1

180. Phospholipase A2 (phosphatidate, n-C18:1) (periplasm) (PLIPA2A181pp)
   H2O + 1,2-dioctadec-11-enoyl-sn-glycerol 3-phosphate => 1-octadec-11-enoyl-sn-glycerol 3-phosphate + H+ + Octadecenoate (n-C18:1)  (periplasm)
   Genes: WP_065431403.1

181. Lysophospholipase L1 (2-acylglycerophosphotidate, n-C18:1) (periplasm) (LPLIPAL1A181pp)
   1-octadec-11-enoyl-sn-glycerol 3-phosphate + H2O => Glycerol 3-phosphate + H+ + Octadecenoate (n-C18:1)  (periplasm)
   Genes: WP_065431658.1

182. Phospholipase A1 (phosphatidylglycerol, n-C18:1) (periplasm) (PLIPA1G181pp)
   H2O + Phosphatidylglycerol (dioctadec-11-enoyl, n-C18:1) => 2-Acyl-sn-glycero-3-phosphoglycerol (n-C18:1) + H+ + Octadecenoate (n-C18:1)  (periplasm)
   Genes: WP_065431403.1

183. Phospholipase A2 (phosphatidylglycerol, n-C18:1) (periplasm) (PLIPA2G181pp)
   H2O + Phosphatidylglycerol (dioctadec-11-enoyl, n-C18:1) => 1-Acyl-sn-glycero-3-phosphoglycerol (n-C18:1) + H+ + Octadecenoate (n-C18:1)  (periplasm)
   Genes: WP_065431403.1

184. Lysophospholipase L1 (2-acylglycerophosphoglycerol, n-C18:1) (periplasm) (LPLIPAL1G181pp)
   1-Acyl-sn-glycero-3-phosphoglycerol (n-C18:1) + H2O => Glycerophosphoglycerol + H+ + Octadecenoate (n-C18:1)  (periplasm)
   Genes: WP_065431658.1

185. Phosphatidylglycerol phosphate phosphatase (periplasm, n-C14:0) (PGPP140pp)
   H2O + Phosphatidylglycerophosphate (ditetradecanoyl, n-C14:0) => Phosphatidylglycerol (ditetradecanoyl, n-C14:0) + Phosphate  (periplasm)
   Genes: WP_009384650.1 or WP_065431329.1

186. Phosphatidylglycerol phosphate phosphatase (periplasm, n-C14:1) (PGPP141pp)
   H2O + Phosphatidylglycerophosphate (ditetradec-7-enoyl, n-C14:1) => Phosphatidylglycerol (ditetradec-7-enoyl, n-C14:1) + Phosphate  (periplasm)
   Genes: WP_009384650.1 or WP_065431329.1

187. Phosphatidylglycerol phosphate phosphatase (periplasm, n-C16:0) (PGPP160pp), EC 3.1.3.27
   H2O + Phosphatidylglycerophosphate (dihexadecanoyl, n-C16:0) => Phosphatidylglycerol (dihexadecanoyl, n-C16:0) + Phosphate  (periplasm)
   Genes: WP_009384650.1 or WP_065431329.1

188. Phosphatidylglycerol phosphate phosphatase (periplasm, n-C16:1) (PGPP161pp), EC 3.1.3.27
   H2O + Phosphatidylglycerophosphate (dihexadec-9-enoyl, n-C16:1) => Phosphatidylglycerol (dihexadec-9-enoyl, n-C16:1) + Phosphate  (periplasm)
   Genes: WP_009384650.1 or WP_065431329.1

189. Phosphatidylglycerol phosphate phosphatase (periplasm, n-C18:0) (PGPP180pp), EC 3.1.3.27
   H2O + Phosphatidylglycerophosphate (dioctadecanoyl, n-C18:0) => Phosphatidylglycerol (dioctadecanoyl, n-C18:0) + Phosphate  (periplasm)
   Genes: WP_009384650.1 or WP_065431329.1

190. Phosphatidylglycerol phosphate phosphatase (periplasm, n-C18:1) (PGPP181pp), EC 3.1.3.27
   H2O + Phosphatidylglycerophosphate (dioctadec-11-enoyl, n-C18:1) => Phosphatidylglycerol (dioctadec-11-enoyl, n-C18:1) + Phosphate  (periplasm)
   Genes: WP_009384650.1 or WP_065431329.1

191. Phospholipase A1 (phosphatidylethanolamine, n-C12:0) (periplasm) (PLIPA1E120pp)
   H2O + Phosphatidylethanolamine (didodecanoyl, n-C12:0) => 2-Acyl-sn-glycero-3-phosphoethanolamine (n-C12:0) + Dodecanoate (n-C12:0) + H+  (periplasm)
   Genes: WP_065431403.1

192. Phospholipase A1 (phosphatidylethanolamine, n-C14:0) (periplasm) (PLIPA1E140pp)
   H2O + Phosphatidylethanolamine (ditetradecanoyl, n-C14:0) => 2-Acyl-sn-glycero-3-phosphoethanolamine (n-C14:0) + H+ + Tetradecanoate (n-C14:0)  (periplasm)
   Genes: WP_065431403.1

193. Phospholipase A1 (phosphatidylethanolamine, n-C14:1) (periplasm) (PLIPA1E141pp)
   H2O + Phosphatidylethanolamine (ditetradec-7-enoyl, n-C14:1) => 2-Acyl-sn-glycero-3-phosphoethanolamine (n-C14:1) + H+ + Tetradecenoate (n-C14:1)  (periplasm)
   Genes: WP_065431403.1

194. Phospholipase A1 (phosphatidylethanolamine, n-C16:0) (periplasm) (PLIPA1E160pp), EC 3.1.1.32
   H2O + Phosphatidylethanolamine (dihexadecanoyl, n-C16:0) => 2-Acyl-sn-glycero-3-phosphoethanolamine (n-C16:0) + H+ + Hexadecanoate (n-C16:0)  (periplasm)
   Genes: WP_065431403.1

195. Phospholipase A1 (phosphatidylethanolamine, n-C16:1) (periplasm) (PLIPA1E161pp)
   H2O + Phosphatidylethanolamine (dihexadec-9enoyl, n-C16:1) => 2-Acyl-sn-glycero-3-phosphoethanolamine (n-C16:1) + H+ + Hexadecenoate (n-C16:1)  (periplasm)
   Genes: WP_065431403.1

196. Phospholipase A1 (phosphatidylethanolamine, n-C18:0) (periplasm) (PLIPA1E180pp), EC 3.1.1.32
   H2O + Phosphatidylethanolamine (dioctadecanoyl, n-C18:0) => 2-Acyl-sn-glycero-3-phosphoethanolamine (n-C18:0) + H+ + Octadecanoate (n-C18:0)  (periplasm)
   Genes: WP_065431403.1

197. Phospholipase A1 (phosphatidylethanolamine, n-C18:1) (periplasm) (PLIPA1E181pp)
   H2O + Phosphatidylethanolamine (dioctadec-11-enoyl, n-C18:1) => 2-Acyl-sn-glycero-3-phosphoethanolamine (n-C18:1) + H+ + Octadecenoate (n-C18:1)  (periplasm)
   Genes: WP_065431403.1

198. Phospholipase A2 (phosphatidylethanolamine, n-C12:0) (periplasm) (PLIPA2E120pp)
   H2O + Phosphatidylethanolamine (didodecanoyl, n-C12:0) => 1-Acyl-sn-glycero-3-phosphoethanolamine (n-C12:0) + Dodecanoate (n-C12:0) + H+  (periplasm)
   Genes: WP_065431403.1

199. Lysophospholipase L1 (2-acylglycerophosphoethanolamine, n-C12:0) (periplasm) (LPLIPAL1E120pp)
   1-Acyl-sn-glycero-3-phosphoethanolamine (n-C12:0) + H2O => Dodecanoate (n-C12:0) + Sn-Glycero-3-phosphoethanolamine + H+  (periplasm)
   Genes: WP_065431658.1

200. Phospholipase A2 (phosphatidylethanolamine, n-C14:0) (periplasm) (PLIPA2E140pp)
   H2O + Phosphatidylethanolamine (ditetradecanoyl, n-C14:0) => 1-Acyl-sn-glycero-3-phosphoethanolamine (n-C14:0) + H+ + Tetradecanoate (n-C14:0)  (periplasm)
   Genes: WP_065431403.1

201. Lysophospholipase L1 (2-acylglycerophosphoethanolamine, n-C14:0) (periplasm) (LPLIPAL1E140pp)
   1-Acyl-sn-glycero-3-phosphoethanolamine (n-C14:0) + H2O => Sn-Glycero-3-phosphoethanolamine + H+ + Tetradecanoate (n-C14:0)  (periplasm)
   Genes: WP_065431658.1

202. Phospholipase A2 (phosphatidylethanolamine, n-C14:1) (periplasm) (PLIPA2E141pp)
   H2O + Phosphatidylethanolamine (ditetradec-7-enoyl, n-C14:1) => 1-Acyl-sn-glycero-3-phosphoethanolamine (n-C14:1) + H+ + Tetradecenoate (n-C14:1)  (periplasm)
   Genes: WP_065431403.1

203. Lysophospholipase L1 (2-acylglycerophosphoethanolamine, n-C14:1) (periplasm) (LPLIPAL1E141pp)
   1-Acyl-sn-glycero-3-phosphoethanolamine (n-C14:1) + H2O => Sn-Glycero-3-phosphoethanolamine + H+ + Tetradecenoate (n-C14:1)  (periplasm)
   Genes: WP_065431658.1

204. Phospholipase A2 (phosphatidylethanolamine, n-C16:0) (periplasm) (PLIPA2E160pp)
   H2O + Phosphatidylethanolamine (dihexadecanoyl, n-C16:0) => 1-Acyl-sn-glycero-3-phosphoethanolamine (n-C16:0) + H+ + Hexadecanoate (n-C16:0)  (periplasm)
   Genes: WP_065431403.1

205. Lysophospholipase L1 (2-acylglycerophosphoethanolamine, n-C16:0) (periplasm) (LPLIPAL1E160pp)
   1-Acyl-sn-glycero-3-phosphoethanolamine (n-C16:0) + H2O => Sn-Glycero-3-phosphoethanolamine + H+ + Hexadecanoate (n-C16:0)  (periplasm)
   Genes: WP_065431658.1

206. Phospholipase A2 (phosphatidylethanolamine, n-C16:1) (periplasm) (PLIPA2E161pp)
   H2O + Phosphatidylethanolamine (dihexadec-9enoyl, n-C16:1) => 1-Acyl-sn-glycero-3-phosphoethanolamine (n-C16:1) + H+ + Hexadecenoate (n-C16:1)  (periplasm)
   Genes: WP_065431403.1

207. Lysophospholipase L1 (2-acylglycerophosphoethanolamine, n-C16:1) (periplasm) (LPLIPAL1E161pp)
   1-Acyl-sn-glycero-3-phosphoethanolamine (n-C16:1) + H2O => Sn-Glycero-3-phosphoethanolamine + H+ + Hexadecenoate (n-C16:1)  (periplasm)
   Genes: WP_065431658.1

208. Phospholipase A2 (phosphatidylethanolamine, n-C18:0) (periplasm) (PLIPA2E180pp)
   H2O + Phosphatidylethanolamine (dioctadecanoyl, n-C18:0) => 1-Acyl-sn-glycero-3-phosphoethanolamine (n-C18:0) + H+ + Octadecanoate (n-C18:0)  (periplasm)
   Genes: WP_065431403.1

209. Lysophospholipase L1 (2-acylglycerophosphoethanolamine, n-C18:0) (periplasm) (LPLIPAL1E180pp)
   1-Acyl-sn-glycero-3-phosphoethanolamine (n-C18:0) + H2O => Sn-Glycero-3-phosphoethanolamine + H+ + Octadecanoate (n-C18:0)  (periplasm)
   Genes: WP_065431658.1

210. Phospholipase A2 (phosphatidylethanolamine, n-C18:1) (periplasm) (PLIPA2E181pp)
   H2O + Phosphatidylethanolamine (dioctadec-11-enoyl, n-C18:1) => 1-Acyl-sn-glycero-3-phosphoethanolamine (n-C18:1) + H+ + Octadecenoate (n-C18:1)  (periplasm)
   Genes: WP_065431403.1

211. Lysophospholipase L1 (2-acylglycerophosphoethanolamine, n-C18:1) (periplasm) (LPLIPAL1E181pp)
   1-Acyl-sn-glycero-3-phosphoethanolamine (n-C18:1) + H2O => Sn-Glycero-3-phosphoethanolamine + H+ + Octadecenoate (n-C18:1)  (periplasm)
   Genes: WP_065431658.1